AGORA2 Escherichia coli ERR1203920: Heme synthesis
Organism: Escherichia coli ERR1203920
9 reactions and 8 genes.

reaction | equation | compartment | EC | gene rule | PMID
Ferrochelatase, Cytosol | Fe2+ + Protoporphyrin -> 2 H+ + Protoheme | cytosol | - | ERR1203920.contigs.RAST.CDS.4487 | -
Heme O synthase | Farnesyl diphosphate + H2O + Protoheme -> Heme O + Diphosphate | cytosol | 2.5.1.- | ERR1203920.contigs.RAST.CDS.4437 | -
glutamate-1-semialdehyde aminotransferase | L-Glutamate 1-semialdehyde <-> 5-Amino-4-oxopentanoate | cytosol | 5.4.3.8 | ERR1203920.contigs.RAST.CDS.2803 | -
Porphobilinogen Synthase | 2 5-Amino-4-oxopentanoate -> 2 H2O + H+ + Porphobilinogen | cytosol | 4.2.1.24 | ERR1203920.contigs.RAST.CDS.4379 | -
Hydroxymethylbilane Synthase | H2O + 4 Porphobilinogen -> Hydroxymethylbilane + 4 Ammonium | cytosol | 2.5.1.61, 4.3.1.8 | ERR1203920.contigs.RAST.CDS.1109 | -
Uroporphyrinogen-Iii Synthase | Hydroxymethylbilane -> H2O + Uroporphyrinogen III | cytosol | 4.2.1.75 | ERR1203920.contigs.RAST.CDS.1108 | -
Uroporphyrinogen Decarboxylase (Uroporphyrinogen Iii) | 4 H+ + Uroporphyrinogen III -> 4 CO2 + Coproporphyrinogen III | cytosol | 4.1.1.37 | ERR1203920.contigs.RAST.CDS.334 | -
Coproporphyrinogen Oxidase (O2 Required) | Coproporphyrinogen III + 2 H+ + O2 -> 2 CO2 + 2 H2O + Protoporphyrinogen IX | cytosol | 1.3.3.3 | ERR1203920.contigs.RAST.CDS.2482 | -
uroporphyrinogen decarboxylase (uroporphyrinogen I) | UroporphyrinogenI + 4 H+ -> 4 CO2 + Coproporphyrinogen I | cytosol | 4.1.1.37 | ERR1203920.contigs.RAST.CDS.334 | -